Subunit: KCNS3
Organism: Homo sapiens

Predicted complexes listed under this subunit:
- CYP26A1, KCNS3 [hu.MAP3]
- KCNG4, KCNB2, KCNS3 [hu.MAP3]
- CYP26A1, KCNB2, KCNS3 [hu.MAP3]
- CYP26A1, KCNB2, KCNS3, SUCO [hu.MAP2]
- CYP26A1, POPDC1, KCNB2, KCNS3 [hu.MAP2]
- CYP26A1, POPDC1, DNASE2B, KCNB2, KCNS3, SUCO [hu.MAP2]